(R)-pantothenate biosynthesis in Schaalia turicensis ACS-279-V-Col4

Class: Cofactor biosynthesis. Proteins placed by automatic annotation (unreviewed entries).

Sub-pathway: (R)-pantoate from 3-methyl-2-oxobutanoate
Step 2 of 2: 2-dehydropantoate 2-reductase (EC 1.1.1.169). Genes: HMPREF9241_01006 (K0YRZ8)
  (R)-pantoate + NADP(+) = 2-dehydropantoate + NADPH + H(+) [RHEA:16233]

Sub-pathway: beta-alanine from L-aspartate
Step 1 of 1: aspartate 1-decarboxylase (EC 4.1.1.11). Genes: panD (HMPREF9241_00630, K0YTY9)
  L-aspartate + H(+) = beta-alanine + CO2 [RHEA:19497]

Sub-pathway: (R)-pantothenate from (R)-pantoate and beta-alanine
Step 1 of 1: pantoate--beta-alanine ligase (AMP-forming) (EC 6.3.2.1). Genes: panC (HMPREF9241_00629, K0ZHJ8)
  (R)-pantoate + beta-alanine + ATP = (R)-pantothenate + AMP + diphosphate + H(+) [RHEA:10912]
